Dimethylallyl diphosphate biosynthesis in Helopsaltes ochotensis

Class: Isoprenoid biosynthesis. Proteins placed by automatic annotation (unreviewed entries).

Sub-pathway: dimethylallyl diphosphate from isopentenyl diphosphate
Step 1 of 1: isopentenyl-diphosphate Delta-isomerase (EC 5.3.3.2). Genes: Idi1 (LOCOCH_R05523, A0A7L1RTG0)
  isopentenyl diphosphate = dimethylallyl diphosphate [RHEA:23284]
